Arginine and proline metabolism in Burkholderia phenoliruptrix BR3459a
Subsystem of Path2Models BMID000000142767, a genome-scale metabolic model of Burkholderia phenoliruptrix BR3459a. It holds 55 reactions and 67 genes.
The model assigns no subsystems; reactions are grouped by the KEGG pathway of their KEGG reaction, so a group may be only a fragment of its pathway. Arrows are two-way because the pipeline did not curate directions.

1. L-Glutamate:ammonia ligase (ADP-forming), EC 6.3.1.2
   H(+) + L-glutamine zwitterion + ADP + phosphate <=> NH4(+) + ATP + L-glutamate  (intracellular)
   Genes: BUPH_00621 or BUPH_02127 or BUPH_02896 or BUPH_04746 or BUPH_00348

2. L-glutamate:NAD+ oxidoreductase (deaminating), EC 1.4.1.2, 1.4.1.3, 1.4.1.4
   H2O + NAD(+) + L-glutamate <=> H(+) + NADH(2-) + NH4(+) + 2-oxoglutarate  (intracellular)
   Genes: BUPH_00729 or BUPH_03535 or BUPH_02962 or BUPH_05104 or BUPH_06320 or BUPH_06321

3. L-Glutamate:NADP+ oxidoreductase (deaminating), EC 1.4.1.13, 1.4.1.2, 1.4.1.3, 1.4.1.4
   H2O + NADP(+) + L-glutamate <=> H(+) + NH4(+) + 2-oxoglutarate + NADPH  (intracellular)
   Genes: BUPH_03535 or BUPH_00729 or BUPH_02962 or BUPH_05104 or BUPH_06320 or BUPH_06321

4. N2-Acetyl-L-ornithine:2-oxoglutarate aminotransferase, EC 2.6.1.11
   2-oxoglutarate + N(2)-acetyl-L-ornithine zwitterion <=> 2-acetamido-5-oxopentanoate + L-glutamate  (intracellular)
   Genes: BUPH_01820 or BUPH_03323

5. N-acetyl-L-glutamate-5-semialdehyde:NADP+ 5-oxidoreductase (phosphrylating), EC 1.2.1.38
   H(+) + N-acetyl-L-gamma-glutamyl phosphate(3-) + NADPH <=> 2-acetamido-5-oxopentanoate + NADP(+) + phosphate  (intracellular)
   Genes: BUPH_01036 or BUPH_03671

6. (S)-1-pyrroline-5-carboxylate:NADP+ oxidoreductase, EC 1.5.1.12
   2 H2O + (S)-1-pyrroline-5-carboxylate + NADP(+) <=> H(+) + NADPH + L-glutamate  (intracellular)
   Genes: BUPH_03831

7. L-Glutamine amidohydrolase, EC 1.4.1.13, 1.4.7.1, 3.5.1.2, 3.5.1.38, 4.3.3.6, 6.3.5.4, 6.3.5.5
   H2O + L-glutamine zwitterion <=> NH4(+) + L-glutamate  (intracellular)
   Genes: BUPH_00348 or BUPH_00621 or BUPH_02127 or BUPH_02896 or BUPH_04746

8. (S)-1-pyrroline-5-carboxylate:NAD+ oxidoreductase, EC 1.5.1.-, 1.5.1.12
   2 H2O + (S)-1-pyrroline-5-carboxylate + NAD(+) <=> H(+) + NADH(2-) + L-glutamate  (intracellular)
   Genes: BUPH_03831

9. acetyl-CoA:L-glutamate N-acetyltransferase, EC 2.1.4.1, 2.3.1.1
   H(+) + CoA + N-acetyl-L-glutamate(2-) <=> acetyl-CoA(4-) + L-glutamate  (intracellular)
   Genes: BUPH_02904 or BUPH_03627 or BUPH_08129

10. N2-Acetyl-L-ornithine:L-glutamate N-acetyltransferase, EC 2.3.1.35
   L-ornithinium(1+) + N-acetyl-L-glutamate(2-) <=> N(2)-acetyl-L-ornithine zwitterion + L-glutamate  (intracellular)
   Genes: BUPH_03627 or BUPH_00367 or BUPH_02238

11. N2-Acetyl-L-ornithine amidohydrolase, EC 3.5.1.14, 3.5.1.16
   H2O + N(2)-acetyl-L-ornithine zwitterion <=> L-ornithinium(1+) + acetate  (intracellular)
   Genes: BUPH_00367 or BUPH_02238 or BUPH_03627

12. L-ornithine ammonia-lyase (cyclizing; L-proline-forming), EC 4.3.1.12
   L-ornithinium(1+) <=> L-proline + NH4(+)  (intracellular)
   Genes: BUPH_00515 or BUPH_00897 or BUPH_02511 or BUPH_04521 or BUPH_04873 or BUPH_06129

13. Urea amidohydrolase, EC 3.5.1.5
   2 H(+) + urea + H2O <=> CO(2) + 2 NH4(+)  (intracellular)
   Genes: BUPH_05514 or BUPH_05515 or BUPH_05516

14. L-Proline,2-oxoglutarate:oxygen oxidoreductase (4-hydroxylating), EC 1.14.11.-, 1.14.11.2, 1.14.11.29
   CO(2) + succinate(2-) + trans-4-hydroxy-L-proline zwitterion <=> L-proline + 2-oxoglutarate + dioxygen  (intracellular)
   Genes: BUPH_00288

15. L-erythro-4-hydroxyglutamate:2-oxoglutarate aminotransferase, EC 2.6.1.1, 2.6.1.23
   2-oxoglutarate + 4-hydroxy-L-glutamate(1-) <=> L-glutamate + D-4-hydroxy-2-oxoglutarate  (intracellular)
   Genes: BUPH_05104 or BUPH_04125

16. D-Aspartate:2-oxoglutarate aminotransferase, EC 2.6.1.21
   4-hydroxy-L-glutamate(1-) + oxaloacetate <=> D-4-hydroxy-2-oxoglutarate + D-aspartate(1-)  (intracellular)
   Genes: BUPH_04125 or BUPH_05104

17. D-4-Hydroxy-2-oxoglutarate glyoxylate-lyase, EC 4.1.1.3, 4.1.2.14, 4.1.3.16
   pyruvate + glyoxylate <=> D-4-hydroxy-2-oxoglutarate  (intracellular)
   Genes: BUPH_03540

18. N-succinyl-L-glutamate amidohydrolase, EC 3.5.1.96
   succinate(2-) + L-glutamate <=> N-(3-carboxylatopropanoyl)-L-glutamate(3-) + H2O  (intracellular)
   Genes: BUPH_01825

19. N-succinyl-L-glutamate 5-semialdehyde:NAD+ oxidoreductase, EC 1.2.1.71
   2 H(+) + NADH(2-) + N-(3-carboxylatopropanoyl)-L-glutamate(3-) <=> N-succinyl-L-glutamic 5-semialdehyde(2-) + H2O + NAD(+)  (intracellular)
   Genes: BUPH_01823

20. L-Proline:NAD+ 5-oxidoreductase, EC 1.5.1.2, 1.5.99.8
   H(+) + H(+) + NADH(2-) + (S)-1-pyrroline-5-carboxylate <=> L-proline + NAD(+)  (intracellular)
   Genes: BUPH_04316 or BUPH_03831

21. trans-4-Hydroxy-L-proline:NAD+ 5-oxidoreductase, EC 1.5.1.12, 1.5.1.2
   H(+) + H(+) + NADH(2-) + 1-pyrroline-3-hydroxy-5-carboxylate <=> NAD(+) + trans-4-hydroxy-L-proline zwitterion  (intracellular)
   Genes: BUPH_04316

22. trans-4-Hydroxy-L-proline:NADP+ 5-oxidoreductase, EC 1.5.1.12, 1.5.1.2
   H(+) + H(+) + NADPH + 1-pyrroline-3-hydroxy-5-carboxylate <=> NADP(+) + trans-4-hydroxy-L-proline zwitterion  (intracellular)
   Genes: BUPH_04316

23. trans-4-Hydroxy-L-proline 2-epimerase, EC 5.1.1.8
   cis-4-hydroxy-D-proline zwitterion <=> trans-4-hydroxy-L-proline zwitterion  (intracellular)
   Genes: BUPH_00701

24. trans-4-Hydroxy-L-proline:(acceptor) oxidoreductase, EC 1.5.-.-, 1.5.1.12, 1.5.99.8
   H(+) + FADH2 + 1-pyrroline-3-hydroxy-5-carboxylate <=> trans-4-hydroxy-L-proline zwitterion + FAD  (intracellular)
   Genes: BUPH_04316

25. L-Proline:NADP+ 5-oxidoreductase, EC 1.5.1.2
   2 H(+) + (S)-1-pyrroline-5-carboxylate + NADPH <=> L-proline + NADP(+)  (intracellular)
   Genes: BUPH_04316 or BUPH_03831

26. L-1-Pyrroline-3-hydroxy-5-carboxylate:NADP+ oxidoreductase, EC 1.5.1.12
   2 H2O + NADP(+) + 1-pyrroline-3-hydroxy-5-carboxylate <=> H(+) + 4-hydroxy-L-glutamate(1-) + NADPH  (intracellular)
   Genes: BUPH_03831

27. L-1-Pyrroline-3-hydroxy-5-carboxylate:NAD+ oxidoreductase, EC 1.5.1.-, 1.5.1.12
   2 H2O + NAD(+) + 1-pyrroline-3-hydroxy-5-carboxylate <=> H(+) + NADH(2-) + 4-hydroxy-L-glutamate(1-)  (intracellular)
   Genes: BUPH_03831

28. L-erythro-4-Hydroxyglutamate:NAD+ oxidoreductase, EC 1.5.1.12, 1.5.99.8
   H2O + L-4-hydroxyglutamate semialdehyde + NAD(+) <=> 2 H(+) + NADH(2-) + 4-hydroxy-L-glutamate(1-)  (intracellular)
   Genes: BUPH_03831

29. L-Glutamate 5-semialdehyde:NAD+ oxidoreductase, EC 1.5.1.12
   H2O + L-glutamic 5-semialdehyde zwitterion + NAD(+) <=> 2 H(+) + NADH(2-) + L-glutamate  (intracellular)
   Genes: BUPH_03831

30. ATP:L-glutamate 5-phosphotransferase, EC 2.7.2.11
   ATP + L-glutamate <=> L-gamma-glutamyl phosphate(2-) + ADP  (intracellular)
   Genes: BUPH_03614

31. L-glutamate-5-semialdehyde:NADP+ 5-oxidoreductase (phosphorylating), EC 1.2.1.41
   H(+) + L-gamma-glutamyl phosphate(2-) + NADPH <=> L-glutamic 5-semialdehyde zwitterion + NADP(+) + phosphate  (intracellular)
   Genes: BUPH_03549

32. R07418, EC 1.2.1.-
   2 H(+) + 4-(L-gamma-glutamylamino)butanoate + NADPH <=> gamma-glutamyl-gamma-aminobutyraldehyde + H2O + NADP(+)  (intracellular)
   Genes: BUPH_04868

33. R07415, EC 1.4.3.-
   gamma-L-glutamylputrescinium(1+) + H2O + dioxygen <=> gamma-glutamyl-gamma-aminobutyraldehyde + NH4(+) + hydrogen peroxide  (intracellular)
   Genes: BUPH_00688 or BUPH_05339

34. R07417, EC 1.2.1.-
   H(+) + H(+) + NADH(2-) + 4-(L-gamma-glutamylamino)butanoate <=> gamma-glutamyl-gamma-aminobutyraldehyde + H2O + NAD(+)  (intracellular)
   Genes: BUPH_04868

35. 4-aminobutanal:NAD+ 1-oxidoreductase, EC 1.2.1.-, 1.2.1.19, 1.2.1.3
   H2O + 4-ammoniobutanal + NAD(+) <=> 2 H(+) + NADH(2-) + 4-aminobutanoate  (intracellular)
   Genes: BUPH_00975 or BUPH_01593 or BUPH_03901 or BUPH_05064 or BUPH_05335

36. 4-Aminobutyraldehyde:NAD+ oxidoreductase, EC 1.2.1.3
   H2O + 4-ammoniobutanal + NADP(+) <=> 2 H(+) + 4-aminobutanoate + NADPH  (intracellular)
   Genes: BUPH_00975 or BUPH_01593 or BUPH_03901 or BUPH_05064 or BUPH_05335

37. N4-Acetylaminobutanal:NAD+ oxidoreductase, EC 1.2.1.3
   2 H(+) + NADH(2-) + 4-acetamidobutanoate <=> 4-acetamidobutanal + H2O + NAD(+)  (intracellular)
   Genes: BUPH_00975 or BUPH_01593 or BUPH_03901 or BUPH_05064 or BUPH_05335

38. 4-Guanidinobutanamide amidohydrolase, EC 3.5.1.4
   H2O + 4-guanidiniumylbutanamide(1+) <=> 4-guanidinobutanoic acid zwitterion + NH4(+)  (intracellular)
   Genes: BUPH_04023

39. N2-succinyl-L-arginine iminohydrolase (decarboxylating), EC 2.6.1.69, 3.5.3.23
   2 H(+) + N(2)-(3-carboxylatopropionyl)-L-arginine(1-) + 2 H2O <=> N(2)-succinyl-L-ornithinate(1-) + CO(2) + 2 NH4(+)  (intracellular)
   Genes: BUPH_01824

40. L-arginine carboxy-lyase (agmatine-forming), EC 4.1.1.19
   H(+) + L-argininium(1+) <=> CO(2) + agmatinium(2+)  (intracellular)
   Genes: BUPH_05405

41. Agmatine amidinohydrolase, EC 3.5.3.11
   H2O + agmatinium(2+) <=> urea + putrescine  (intracellular)
   Genes: BUPH_05387

42. S-adenosylmethioninamine:putrescine 3-aminopropyltransferase, EC 2.5.1.16
   H(+) + spermidine(3+) + 5'-S-methyl-5'-thioadenosine <=> putrescine + S-adenosylmethioninaminium  (intracellular)
   Genes: BUPH_03564

43. S-adenosylmethioninamine:spermidine 3-aminopropyltransferase, EC 2.5.1.16, 2.5.1.22
   H(+) + 5'-S-methyl-5'-thioadenosine + spermine(4+) <=> spermidine(3+) + S-adenosylmethioninaminium  (intracellular)
   Genes: BUPH_03564

44. putrescine:pyruvate aminotransferase, EC 2.6.1.-
   putrescine + pyruvate <=> L-alanine zwitterion + 4-ammoniobutanal  (intracellular)
   Genes: BUPH_02126

45. L-arginine:pyruvate aminotransferase, EC 2.6.1.84
   pyruvate + L-argininium(1+) <=> 5-guanidino-2-oxopentanoate + L-alanine zwitterion  (intracellular)
   Genes: BUPH_00300

46. Urea:carbon-dioxide ligase (ADP-forming), EC 6.3.4.6
   H(+) + urea-1-carboxylate + ADP + phosphate <=> urea + ATP + bicarbonate  (intracellular)
   Genes: BUPH_01087

47. Creatinine iminohydrolase, EC 3.5.4.1, 3.5.4.21
   H(+) + creatinine + H2O <=> NH4(+) + N-methylhydantoin  (intracellular)
   Genes: BUPH_02887

48. N-Methylimidazolidine-2,4-dione amidohydrolase (ATP-hydrolysing), EC 3.5.2.14
   2 H(+) + N-carbamoylsarcosinate + ADP + phosphate <=> N-methylhydantoin + 2 H2O + ATP  (intracellular)
   Genes: BUPH_01577 or BUPH_01578 or BUPH_04850 or BUPH_05095 or BUPH_05096

49. L-proline:(acceptor) oxidoreductase, EC 1.5.99.8
   H(+) + AH2 + (S)-1-pyrroline-5-carboxylate <=> L-proline + an oxidized electron acceptor  (intracellular)
   Genes: BUPH_03831 or BUPH_04316

50. R00135, EC 3.4.11.5
   H2O + a peptide <=> L-proline + a peptide  (intracellular)
   Genes: BUPH_00560

51. N-acetyl-L-citrulline amidohydrolase, EC 3.5.1.16, 3.5.1.-
   H2O + N-acetyl-L-citrullinate <=> L-citrulline zwitterion + acetate  (intracellular)
   Genes: BUPH_00367 or BUPH_02238

52. L-Citrulline:L-aspartate ligase (AMP-forming), EC 6.3.4.5
   H(+) + diphosphate(3-) + AMP + (N(omega)-L-arginino)succinate(1-) <=> L-citrulline zwitterion + ATP + L-aspartate(1-)  (intracellular)
   Genes: BUPH_03384

53. ATP:N-acetyl-L-glutamate 5-phosphotransferase, EC 2.7.2.8
   ATP + N-acetyl-L-glutamate(2-) <=> N-acetyl-L-gamma-glutamyl phosphate(3-) + ADP  (intracellular)
   Genes: BUPH_03985

54. succinyl-CoA:L-arginine N2-succinyltransferase, EC 2.3.1.109
   H(+) + CoA + N(2)-(3-carboxylatopropionyl)-L-arginine(1-) <=> L-argininium(1+) + succinyl-CoA(5-)  (intracellular)
   Genes: BUPH_01821 or BUPH_01822

55. 2-(Nomega-L-arginino)succinate arginine-lyase (fumarate-forming), EC 4.3.2.1
   L-argininium(1+) + fumarate(2-) <=> (N(omega)-L-arginino)succinate(1-)  (intracellular)
   Genes: BUPH_05372

Genes: BUPH_05514, BUPH_05515, BUPH_05516, BUPH_03384, BUPH_05372, BUPH_00729, BUPH_03535, BUPH_02962, BUPH_05104, BUPH_06320, BUPH_06321, BUPH_00621, BUPH_02127, BUPH_02896, BUPH_04746, BUPH_00348, BUPH_03831, BUPH_03564, BUPH_02904, BUPH_03627, BUPH_08129, BUPH_03985, BUPH_01036, BUPH_03671, BUPH_01820, BUPH_03323, BUPH_00367, BUPH_02238, BUPH_04316, BUPH_00560, BUPH_00288, BUPH_04125, BUPH_03540, BUPH_01577, BUPH_01578, BUPH_04850, BUPH_05095, BUPH_05096, BUPH_00300, BUPH_04023, BUPH_05405, BUPH_05387, BUPH_01821, BUPH_01822, BUPH_01824, BUPH_01823, BUPH_01825, BUPH_03614, BUPH_03549, BUPH_00688, BUPH_05339, BUPH_04868, BUPH_02126, BUPH_00975, BUPH_01593, BUPH_03901, BUPH_05064, BUPH_05335, BUPH_01087, BUPH_00515, BUPH_00897, BUPH_02511, BUPH_04521, BUPH_04873, BUPH_06129, BUPH_00701, BUPH_02887